# Protein biosynthesis > ribosome biogenesis > large ribosomal subunit (LSU) > LSU proteome > component RPL21

Organism: Miscanthus sinensis
Source: MapMan bin assignment (PLAZA 5.0)

Genes assigned to this bin (4):
Misin01G486700 Misin01G207200 Misin02G483100 Misin02G205500

Identifier: 17.1.2.1.21
Parent bin: Protein biosynthesis > ribosome biogenesis > large ribosomal subunit (LSU) > LSU proteome
